Phenylalanine, tyrosine and tryptophan biosynthesis - Faecalibacterium taiwanense
KEGG pathway ftk00400
Organism: Faecalibacterium taiwanense (Prokaryotes > Bacteria > Clostridia > Faecalibacterium)
The steps and any description are KEGG's general ones. This genome's genes are matched to them by orthology.
Only part of this genome's gene assignments is listed here.
Class: Metabolism > Amino acid metabolism

## Shikimate pathway, phosphoenolpyruvate + erythrose-4P => chorismate (module M00022, partly present)
1. Phosphoenolpyruvate + D-Erythrose 4-phosphate => 2-Dehydro-3-deoxy-D-arabino-heptonate 7-phosphate. Phosphoenolpyruvate + D-Erythrose 4-phosphate + H2O <=> 2-Dehydro-3-deoxy-D-arabino-heptonate 7-phosphate + Orthophosphate (R01826, EC 2.5.1.54). Catalysed by 3-deoxy-7-phosphoheptulonate synthase: aroF (PXT33_001780).
2. 2-Dehydro-3-deoxy-D-arabino-heptonate 7-phosphate => 3-Dehydroquinate. 2-Dehydro-3-deoxy-D-arabino-heptonate 7-phosphate <=> 3-Dehydroquinate + Orthophosphate (R03083, EC 4.2.3.4). Catalysed by 3-dehydroquinate synthase: aroB (PXT33_001800).
3. 3-Dehydroquinate <=> 3-Dehydroshikimate. 3-Dehydroquinate <=> 3-Dehydroshikimate + H2O (R03084, EC 4.2.1.10). Catalysed by 3-dehydroquinate dehydratase I: aroD (PXT33_002260).
4. 3-Dehydroshikimate <=> Shikimate. Reaction R02413.
5. Shikimate => Shikimate 3-phosphate. Reaction R02412.
6. Shikimate 3-phosphate <=> 5-O-(1-Carboxyvinyl)-3-phosphoshikimate. Reaction R03460.
7. 5-O-(1-Carboxyvinyl)-3-phosphoshikimate => Chorismate. 5-O-(1-Carboxyvinyl)-3-phosphoshikimate <=> Chorismate + Orthophosphate (R01714, EC 4.2.3.5). Catalysed by chorismate synthase: aroC (PXT33_001795).

## Further reactions
- Chorismate <=> Prephenate (R01715, EC 5.4.99.5). Catalysed by chorismate mutase / prephenate dehydratase: PXT33_001805.
- Prephenate => Phenylpyruvate. Prephenate <=> Phenylpyruvate + H2O + CO2 (R01373, EC 4.2.1.51). Catalysed by chorismate mutase / prephenate dehydratase: PXT33_001805.
- Phenylpyruvate <=> L-Phenylalanine. L-Phenylalanine + 2-Oxoglutarate <=> Phenylpyruvate + L-Glutamate (R00694, EC 2.6.1.9). Catalysed by histidinol-phosphate aminotransferase: hisC (PXT33_001475).
- 3-(4-Hydroxyphenyl)pyruvate <=> L-Tyrosine. L-Tyrosine + 2-Oxoglutarate <=> 3-(4-Hydroxyphenyl)pyruvate + L-Glutamate (R00734, EC 2.6.1.9). Catalysed by histidinol-phosphate aminotransferase: hisC.
- L-Arogenate => L-Phenylalanine. L-Arogenate <=> L-Phenylalanine + H2O + CO2 (R00691, EC 4.2.1.51). Catalysed by chorismate mutase / prephenate dehydratase: PXT33_001805.
